Betaine biosynthesis via choline pathway in Lepidopterella palustris CBS 459.81

Class: Amine and polyamine biosynthesis. Proteins placed by automatic annotation (unreviewed entries).

Sub-pathway: betaine aldehyde from choline (monooxygenase route)
Step 1 of 1: choline monooxygenase (EC 1.14.15.7). Genes: K432DRAFT_405076 (A0A8E2EA36)
  choline + 2 reduced [2Fe-2S]-[ferredoxin] + O2 + 2 H(+) = betaine aldehyde hydrate + 2 oxidized [2Fe-2S]-[ferredoxin] + H2O [RHEA:17769]
